Glycolysis in Celeribacter indicus

Class: Carbohydrate degradation. Proteins placed by automatic annotation (unreviewed entries).

Sub-pathway: D-glyceraldehyde 3-phosphate and glycerone phosphate from D-glucose
Step 2 of 4: glucose-6-phosphate isomerase (EC 5.3.1.9). Genes: pgi (P73_2527, A0A0B5E4G8)
  alpha-D-glucose 6-phosphate = beta-D-fructose 6-phosphate [RHEA:11816]

Sub-pathway: D-glyceraldehyde 3-phosphate from glycerone phosphate
Step 1 of 1: triose-phosphate isomerase (EC 5.3.1.1). Genes: tpiA (P73_2926, A0A0B5E3I9)
  D-glyceraldehyde 3-phosphate = dihydroxyacetone phosphate [RHEA:18585]

Sub-pathway: pyruvate from D-glyceraldehyde 3-phosphate
Step 2 of 5: phosphoglycerate kinase (EC 2.7.2.3). Genes: pgk (P73_1708, A0A0B5DSA8)
  (2R)-3-phosphoglycerate + ATP = (2R)-3-phospho-glyceroyl phosphate + ADP [RHEA:14801]
Step 3 of 5: phosphoglycerate mutase (2,3-diphosphoglycerate-dependent) (EC 5.4.2.11); phosphoglycerate mutase (2,3-diphosphoglycerate-independent) (EC 5.4.2.12). Genes: gpmI (P73_0058, A0A0B5DM94)
  (2R)-2-phosphoglycerate = (2R)-3-phosphoglycerate [RHEA:15901]
Step 4 of 5: phosphopyruvate hydratase (EC 4.2.1.11). Genes: eno (P73_1718, A0A0B5DSB8)
  (2R)-2-phosphoglycerate = phosphoenolpyruvate + H2O [RHEA:10164]
Step 5 of 5: pyruvate kinase (EC 2.7.1.40). Genes: P73_2920 (A0A0B5E2N1), P73_4235 (A0A0B5E6A5)
  pyruvate + ATP = phosphoenolpyruvate + ADP + H(+) [RHEA:18157]

Not placed at a step:
Other members. Genes: P73_1707 (A0A0B5E1T1)
